# Vitamin digestion and absorption - Phaeoacremonium minimum
KEGG pathway tmn04977
Organism: Phaeoacremonium minimum (Eukaryotes > Fungi > Ascomycetes > Sordariomycetes)
The steps and any description are KEGG's general ones. This genome's genes are matched to them by orthology.
Class: Organismal Systems > Digestive system

Vitamins are a diverse and chemically unrelated group of organic substances that share a common feature of being essential for normal health and well-being. They catalyze numerous biochemical reactions. Because humans and other mammals cannot synthesize these compounds (except for some synthesis of niacin), they must obtain them from exogenous sources via intestinal absorption. Vitamins are classified based on their solubility in water or fat. Most of the water-soluble vitamins are transported across the small intestinal membrane by carrier-mediated mechanisms, but vitamin B12, cobalamin, is transported by a receptor-mediated mechanism. Intestinal absorption of fat-soluble vitamins requires all of the processes needed for fat absorption. After digestion, these vitamins and the products of pancreatic hydrolysis of triglycerides (TG) are emulsified by bile salts to form mixed micelles which are taken up by intestinal enterocytes and incorporated into chylomicrons (CM). CM are then secreted into the lymphatic system, and finally moves into the plasma.

## Genes
UCRPA7_1258: putative lysosomal cobalamin transporter protein [K14617]
UCRPA7_3438: putative abc bile acid protein [K05665; EC 7.6.2.3]
UCRPA7_6339: putative multidrug resistance-associated protein 1 protein [K05665; EC 7.6.2.3]
